Inorganic Ion Transport and Metabolism in Sediminibacterium ginsengisoli DSM 22335
Subsystem of EMBL GEMs Sediminibacterium ginsengisoli DSM 22335, a genome-scale metabolic model of Sediminibacterium ginsengisoli DSM 22335. It holds 26 reactions and 15 genes.
The model file names no subsystems; reactions are grouped by the subsystem or pathway that their identifiers have in BiGG, VMH, KEGG or MetaCyc, so a group may be only a fragment of its pathway.

- H+ [cytosol] + 2 Chloride [periplasm] -> 2 Chloride [cytosol] + H+ [periplasm]. Chloride transport out via proton antiport (2:1) (periplasm), encoded by WP_078830405.1.
- ATP [cytosol] + Co2+ [cytosol] + H2O [cytosol] -> ADP [cytosol] + H+ [cytosol] + Phosphate [cytosol] + Co2+ [periplasm]. Cobalt (Co+2) ABC transporter (periplasm), encoded by WP_078831431.1.
- Co2+ [cytosol] + H+ [periplasm] -> H+ [cytosol] + Co2+ [periplasm]. Cobalt (Co+2) transport out via proton antiport (periplasm), encoded by WP_078831176.1.
- 4 Cu+ + 4 H+ + O2 -> 4 Cu2+ + 2 H2O in the periplasm. Cuprous Oxidase (Cu+1) (EC 1.16.3), encoded by WP_078830807.1.
- Cu2+ [periplasm] -> Cu2+ [cytosol]. Copper transport in via permease (no H+), no gene assigned.
- ATP [cytosol] + H2O [cytosol] + Fe-enterobactin [periplasm] -> ADP [cytosol] + Fe-enterobactin [cytosol] + H+ [cytosol] + Phosphate [cytosol]. Fe-enterobactin transport via ABC system (periplasm) (EC 3.6.3.34), no gene assigned.
- 2 Fe-enterobactin + Reduced FMN -> 2 Enterochelin + 2 Fe2+ + FMN + 2 H+ in the cytosol. Fe-enterobactin reduction (Fe(III)-unloading), no gene assigned.
- Fe2+ [cytosol] + H+ [periplasm] -> H+ [cytosol] + Fe2+ [periplasm]. Iron (Fe+2) transport out via proton antiport (periplasm), encoded by WP_078831176.1.
- ATP [cytosol] + H2O [cytosol] + Fe2+ [periplasm] -> ADP [cytosol] + Fe2+ [cytosol] + H+ [cytosol] + Phosphate [cytosol]. Iron (II) transport via ABC system (periplasm), encoded by WP_078830347.1 or WP_078832151.1.
- 4 Fe2+ + 4 H+ + O2 -> 4 Fe3+ + 2 H2O in the periplasm. Ferroxidase (EC 1.16.3.1), encoded by WP_078830807.1.
- Enterochelin [periplasm] + H+ [periplasm] -> H+ [cytosol] + Enterochelin [extracellular space]. Enterochelin transport (secretion periplasm), encoded by WP_078830203.1.
- ATP [cytosol] + H2O [cytosol] + Magnesium [periplasm] -> ADP [cytosol] + H+ [cytosol] + Magnesium [cytosol] + Phosphate [cytosol]. Magnesium (Mg+2) ABC transporter (ubtake, periplasm) (EC 3.6.3.2), encoded by WP_078830201.1 or WP_078830708.1 or WP_078831456.1.
- Mn2+ [cytosol] + H+ [periplasm] -> H+ [cytosol] + Mn2+ [periplasm]. Manganese (Mn+2) transport out via proton antiport (periplasm), encoded by WP_078831176.1.
- Sodium [cytosol] + 2 H+ [periplasm] -> 2 H+ [cytosol] + Sodium [periplasm]. Sodium proton antiporter (H:NA is 2) (periplasm), encoded by WP_078830786.1.
- Ammonium [periplasm] <-> Ammonium [cytosol]. Ammonia reversible transport (periplasm), spontaneous (no gene).
- Nickel [cytosol] + H+ [periplasm] -> H+ [cytosol] + Nickel [periplasm]. Nickle (Ni+2) transport out via proton antiport (periplasm), encoded by WP_078831176.1.
- Nitrite [cytosol] + Nitrate [periplasm] -> Nitrate [cytosol] + Nitrite [periplasm]. Nitrate transport in via nitrite antiport (periplasm), no gene assigned.
- O2 [periplasm] <-> O2 [cytosol]. O2 transport via diffusion (periplasm), spontaneous (no gene).
- H+ [periplasm] + Phosphate [periplasm] <-> H+ [cytosol] + Phosphate [cytosol]. Phosphate reversible transport via symport (periplasm), encoded by WP_078831249.1.
- ATP [cytosol] + H2O [cytosol] + Sulfate [periplasm] -> ADP [cytosol] + H+ [cytosol] + Phosphate [cytosol] + Sulfate [cytosol]. Sulfate transport via ABC system (periplasm) (EC 3.6.3.25), no gene assigned.
- ATP [cytosol] + H2O [cytosol] + Zinc [cytosol] -> ADP [cytosol] + H+ [cytosol] + Phosphate [cytosol] + Zinc [periplasm]. Zinc (Zn+2) ABC transporter, efflux (periplasm) (EC 3.6.3.5), encoded by WP_078831437.1.
- Zinc [cytosol] + H+ [periplasm] -> H+ [cytosol] + Zinc [periplasm]. Zinc (Zn+2) transport out via proton antiport (periplasm), encoded by WP_078831176.1.
- Cadmium [cytosol] + H+ [periplasm] -> H+ [cytosol] + Cadmium [periplasm]. Cadmium (Cd+2) transport out via proton antiport (periplasm), encoded by WP_078831176.1.
- Cadmium [periplasm] -> Cadmium [cytosol]. Cadmium (+2) transport in via permease (no H+), no gene assigned.
- H+ [periplasm] + Potassium [periplasm] -> H+ [cytosol] + Potassium [cytosol]. Potassium transport in via proton symport (periplasm), encoded by WP_078829984.1.
- Potassium [cytosol] + H+ [periplasm] -> H+ [cytosol] + Potassium [periplasm]. Potassium transport out via proton antiport (periplasm), encoded by WP_078832653.1.